# Acarbose and validamycin biosynthesis - Flavobacterium sediminis
KEGG pathway fse00525
Organism: Flavobacterium sediminis (Prokaryotes > Bacteria > Bacteroidota > Flavobacterium)
The steps and any description are KEGG's general ones. This genome's genes are matched to them by orthology.
Only part of this genome's gene assignments is listed here.
Class: Metabolism > Biosynthesis of other secondary metabolites

[Reactions]
D-Glucose 1-phosphate => dTDP-glucose. dTTP + D-Glucose 1-phosphate <=> Diphosphate + dTDP-glucose (R02328, EC 2.7.7.24). Catalysed by glucose-1-phosphate thymidylyltransferase: rfbA (DI487_07135), DI487_07845.
dTDP-glucose => dTDP-4-oxo-6-deoxy-D-glucose. dTDP-glucose <=> dTDP-4-oxo-6-deoxy-D-glucose + H2O (R06513, EC 4.2.1.46). Catalysed by dTDP-glucose 4,6-dehydratase: rfbB (DI487_07130).
